RNA polymerase - Acanthaster planci (crown-of-thorns starfish)
KEGG pathway aplc03020
Organism: Acanthaster planci (crown-of-thorns starfish) (Eukaryotes > Animals > other Deuterostomes > Echinoderms)
Projected from a reference pathway through KEGG orthologs, so not all of it need apply to this organism.
Class: Genetic Information Processing > Transcription

[Genes]
* polr2b (110979844): DNA-directed RNA polymerase II subunit RPB2 [K03010; EC 2.7.7.6]
* 110980806: DNA-directed RNA polymerase II subunit RPB1-like [K03006; EC 2.7.7.6]
* polr2c (110980117): DNA-directed RNA polymerase II subunit RPB3-like [K03011]
* polr2d (110979006): DNA-directed RNA polymerase II subunit RPB4-like [K03012]
* polr2g (110982890): DNA-directed RNA polymerase II subunit RPB7 [K03015]
* polr2i (110982852): DNA-directed RNA polymerase II subunit RPB9-like [K03017]
* 110982299: DNA-directed RNA polymerase II subunit GRINL1A-like [K21987]
* LOC110981164 (110981164): DNA-directed RNA polymerase III subunit RPC2-like [K03021; EC 2.7.7.6]
* polr3a (110980429): LOW QUALITY PROTEIN: DNA-directed RNA polymerase III subunit RPC1-like [K03018; EC 2.7.7.6]
* 110984102: DNA-directed RNA polymerases I and III subunit RPAC2-like [K03020]
* 110982870: DNA-directed RNA polymerases I and III subunit RPAC1-like isoform X1 [K03027]
* 110990661: DNA-directed RNA polymerase III subunit RPC3-like isoform X1 [K03023]
* polr3d (110975498): DNA-directed RNA polymerase III subunit RPC4-like [K03026]
* polr3e (110976192): DNA-directed RNA polymerase III subunit RPC5-like [K14721]
* polr3f (110987603): DNA-directed RNA polymerase III subunit RPC6-like isoform X1 [K03025]
* polr3gl (110985873): DNA-directed RNA polymerase III subunit RPC7-like [K03024]
* polr3h (110980858): DNA-directed RNA polymerase III subunit RPC8-like [K03022]
* polr3k (110978322): DNA-directed RNA polymerase III subunit RPC10-like [K03019]
* polr1b (110977392): DNA-directed RNA polymerase I subunit RPA2-like [K03002; EC 2.7.7.6]
* polr1h (110976251): DNA-directed RNA polymerase I subunit RPA12-like [K03000]
* 110979805: DNA-directed RNA polymerase I subunit RPA49-like [K03005]
* polr2e (110977470): DNA-directed RNA polymerases I, II, and III subunit RPABC1 [K03013]
* polr2f (110974501): DNA-directed RNA polymerases I, II, and III subunit RPABC2-like [K03014]
* polr2h (110983881): DNA-directed RNA polymerases I, II, and III subunit RPABC3-like isoform X1 [K03016]
